Pathway: Ubiquinone and other terpenoid-quinone biosynthesis - Varunaivibrio sulfuroxidans
KEGG pathway vsu00130
Organism: Varunaivibrio sulfuroxidans (Prokaryotes > Bacteria > Alphaproteobacteria > Varunaivibrio)
Genes are placed on KEGG's reference pathway by orthology. The organism may not use every step.
Class: Metabolism > Metabolism of cofactors and vitamins

Ubiquinone biosynthesis, prokaryotes, chorismate (+ polyprenyl-PP) => ubiquinol (module M00117, partly present)
(1) Chorismate <=> 4-Hydroxybenzoate. Reaction R01302. No gene is listed for this step.
(2) 4-Hydroxybenzoate + all-trans-Polyprenyl diphosphate => 4-Hydroxy-3-polyprenylbenzoate. all-trans-Polyprenyl diphosphate + 4-Hydroxybenzoate <=> 4-Hydroxy-3-polyprenylbenzoate + Diphosphate (R05000, EC 2.5.1.39). Catalysed by 4-hydroxybenzoate polyprenyltransferase: ubiA (P3M64_10855).
(3) 4-Hydroxy-3-polyprenylbenzoate => 2-Polyprenylphenol. 2-Polyprenylphenol + CO2 <=> 4-Hydroxy-3-polyprenylbenzoate (R04985, EC 4.1.1.98). Catalysed by 4-hydroxy-3-polyprenylbenzoate decarboxylase: P3M64_10875; flavin prenyltransferase: P3M64_03755.
(4) 2-Polyprenylphenol => 2-Polyprenyl-6-hydroxyphenol. Reaction R08768. No gene is listed for this step.
(5) 2-Polyprenyl-6-hydroxyphenol => 2-Polyprenyl-6-methoxyphenol. 2-Polyprenyl-6-hydroxyphenol + S-Adenosyl-L-methionine <=> 2-Polyprenyl-6-methoxyphenol + S-Adenosyl-L-homocysteine (R08769, EC 2.1.1.222). Catalysed by 2-polyprenyl-6-hydroxyphenyl methylase / 3-demethylubiquinone-9 3-methyltransferase: ubiG (P3M64_08125).
(6) 2-Polyprenyl-6-methoxyphenol => 2-Methoxy-6-all-trans-polyprenyl-1,4-benzoquinol. 2-Polyprenyl-6-methoxyphenol + Oxygen <=> 2-Methoxy-6-all-trans-polyprenyl-1,4-benzoquinol + H2O (R12658, EC 1.14.13.-). Catalysed by 2-octaprenyl-6-methoxyphenol hydroxylase: ubiH (P3M64_09445).
(7) 2-Methoxy-6-all-trans-polyprenyl-1,4-benzoquinol => 5-Methoxy-2-methyl-3-(all-trans-polyprenyl)benzene-1,4-diol. S-Adenosyl-L-methionine + 2-Methoxy-6-all-trans-polyprenyl-1,4-benzoquinol <=> S-Adenosyl-L-homocysteine + 5-Methoxy-2-methyl-3-(all-trans-polyprenyl)benzene-1,4-diol (R09737, EC 2.1.1.201). Catalysed by demethylmenaquinone methyltransferase / 2-methoxy-6-polyprenyl-1,4-benzoquinol methylase: ubiE (P3M64_08000).
(8) 5-Methoxy-2-methyl-3-(all-trans-polyprenyl)benzene-1,4-diol => 3-Demethylubiquinol. 5-Methoxy-2-methyl-3-(all-trans-polyprenyl)benzene-1,4-diol + Reduced acceptor + Oxygen <=> 3-Demethylubiquinol + Acceptor + H2O (R12067, EC 1.14.99.60). Catalysed by 3-demethoxyubiquinol 3-hydroxylase: P3M64_10580.
(9) 3-Demethylubiquinol => Ubiquinol. S-Adenosyl-L-methionine + 3-Demethylubiquinol <=> S-Adenosyl-L-homocysteine + Ubiquinol (R12657, EC 2.1.1.64). Catalysed by 2-polyprenyl-6-hydroxyphenyl methylase / 3-demethylubiquinone-9 3-methyltransferase: ubiG.

Further reactions
* Demethylmenaquinol => Menaquinol. Demethylmenaquinol + S-Adenosyl-L-methionine <=> Menaquinol + S-Adenosyl-L-homocysteine (R09736, EC 2.1.1.163). Catalysed by demethylmenaquinone methyltransferase / 2-methoxy-6-polyprenyl-1,4-benzoquinol methylase: ubiE.
* Links 2-Polyprenyl-3-methyl-6-methoxy-1,4-benzoquinone and 2-Polyprenyl-3-methyl-5-hydroxy-6-methoxy-1,4-benzoquinone. 2-Polyprenyl-3-methyl-6-methoxy-1,4-benzoquinone + Reduced acceptor + Oxygen <=> 2-Polyprenyl-3-methyl-5-hydroxy-6-methoxy-1,4-benzoquinone + Acceptor + H2O (R08775, EC 1.14.13.-). Catalysed by 3-demethoxyubiquinol 3-hydroxylase: P3M64_10580.
* 2-Polyprenyl-6-methoxyphenol + Oxygen <=> 2-Polyprenyl-6-methoxy-1,4-benzoquinone + H2O (R08773, EC 1.14.13.-). Catalysed by 2-octaprenyl-6-methoxyphenol hydroxylase: ubiH.
* 2-Polyprenyl-6-methoxy-1,4-benzoquinone + S-Adenosyl-L-methionine <=> 2-Polyprenyl-3-methyl-6-methoxy-1,4-benzoquinone + S-Adenosyl-L-homocysteine (R08774). Catalysed by demethylmenaquinone methyltransferase / 2-methoxy-6-polyprenyl-1,4-benzoquinol methylase: ubiE.
